Methylglyoxal degradation in Rahnella contaminans

Class: Secondary metabolite metabolism. Proteins placed by automatic annotation (unreviewed entries).

Sub-pathway: (R)-lactate from methylglyoxal
Step 1 of 2: lactoylglutathione lyase (EC 4.4.1.5). Genes: gloA (GW579_00430, A0A6M2AY74)
  (R)-S-lactoylglutathione = methylglyoxal + glutathione [RHEA:19069]
Step 2 of 2: hydroxyacylglutathione hydrolase (EC 3.1.2.6). Genes: gloB (GW579_09045, A0A6M2B1Y0)
  an S-(2-hydroxyacyl)glutathione + H2O = a 2-hydroxy carboxylate + glutathione + H(+) [RHEA:21864]
